A KEGG organism pathway
Organism: Treponema phagedenis (Prokaryotes > Bacteria > Spirochaetota > Treponema)
Projected from a reference pathway through KEGG orthologs, so not all of it need apply to this organism.

Reaction sequence 1:
Step 1: D-Glucose 1-phosphate => dTDP-glucose. dTTP + D-Glucose 1-phosphate <=> Diphosphate + dTDP-glucose (R02328, EC 2.7.7.24). Catalysed by glucose-1-phosphate thymidylyltransferase: rfbA (FUT81_06785).
Step 2: dTDP-glucose => dTDP-4-oxo-6-deoxy-D-glucose. dTDP-glucose <=> dTDP-4-oxo-6-deoxy-D-glucose + H2O (R06513, EC 4.2.1.46). Catalysed by dTDP-glucose 4,6-dehydratase: rfbB (FUT81_06770).
Step 3: dTDP-4-oxo-6-deoxy-D-glucose <=> dTDP-4-dehydro-beta-L-rhamnose (R06514, EC 5.1.3.13). Catalysed by dTDP-4-dehydrorhamnose 3,5-epimerase: rfbC (FUT81_06780).
Step 4: dTDP-4-dehydro-beta-L-rhamnose => dTDP-L-rhamnose. dTDP-L-rhamnose + NADP+ <=> dTDP-4-dehydro-beta-L-rhamnose + NADPH + H+ (R02777, EC 1.1.1.133). Catalysed by dTDP-4-dehydrorhamnose reductase: rfbD (FUT81_06775).

This pathway is Polyketide sugar unit biosynthesis - Treponema phagedenis.
KEGG pathway tphg00523
Class: Metabolism > Metabolism of terpenoids and polyketides

Modules complete in this genome:
dTDP-L-Rha biosynthesis, Glc-1P => dTDP-L-Rha (M00793)
